RNA biosynthesis > RNA polymerase II-dependent transcription > transcription elongation > SPT4-SPT5 transcription elongation complex
Gossypium hirsutum, MapMan bin assignment (PLAZA 5.0)

Identifier: 15.3.5.3
Parent bin: RNA biosynthesis > RNA polymerase II-dependent transcription > transcription elongation
Child terms with annotated genes: RNA biosynthesis > RNA polymerase II-dependent transcription > transcription elongation > SPT4-SPT5 transcription elongation complex > component SPT4 (4); RNA biosynthesis > RNA polymerase II-dependent transcription > transcription elongation > SPT4-SPT5 transcription elongation complex > component SPT5 (7)

RNA biosynthesis > RNA polymerase II-dependent transcription > transcription elongation > SPT4-SPT5 transcription elongation complex > component SPT4 (4):
- Gohir.D04G150100
- Gohir.A13G062900
- Gohir.A04G109900
- Gohir.D13G059000

RNA biosynthesis > RNA polymerase II-dependent transcription > transcription elongation > SPT4-SPT5 transcription elongation complex > component SPT5 (7):
Gohir.A05G295400, Gohir.A05G241600, Gohir.D02G073200, Gohir.D05G271600, Gohir.D05G242900, Gohir.A02G067000, Gohir.A05G269500
